Clusters of the STRING functional association network
Organism: Citrobacter koseri ATCC BAA-895

Mixed, incl. Peptide transmembrane transporter activity, and Oligopeptide/dipeptide ABC transporter, C-terminal: yejF, CKO_RS02625, CKO_RS02630, CKO_RS02635, oppA, oppB, oppC, oppD, oppF, sapF, sapD, sapC, sapB, sapA, CKO_RS05940, CKO_01384, CKO_RS06020, CKO_RS06350, CKO_RS06500, CKO_RS06505, ddpC, CKO_RS06515, CKO_RS06520, ddpX, CKO_RS06530, CKO_01527, CKO_RS06535, CKO_01529, CKO_RS06540, CKO_RS06545, gsiD, gsiC, gsiB, gsiA, nikA, nikB, nikC, nikD, nikE, nikR, dppF, dppD, dppC, dppB, dppA
Peptide transmembrane transporter activity, and Oligopeptide/dipeptide ABC transporter, C-terminal: yejF, CKO_RS02625, CKO_RS02630, CKO_RS02635, oppA, oppB, oppC, oppD, oppF, sapF, sapD, sapC, sapB, sapA, CKO_RS05940, CKO_01384, CKO_RS06020, CKO_RS06350, CKO_RS06500, CKO_RS06505, ddpC, CKO_RS06515, CKO_RS06520, ddpX, CKO_RS06530, gsiD, gsiC, gsiB, gsiA, nikA, nikB, nikC, nikD, nikE, nikR, dppF, dppD, dppC, dppB, dppA
Peptide transmembrane transporter activity, and Oligopeptide/dipeptide ABC transporter, C-terminal: oppA, oppB, oppC, oppD, oppF, sapF, sapD, sapC, sapB, sapA, CKO_RS06020, CKO_RS06350, CKO_RS06500, CKO_RS06505, ddpC, CKO_RS06515, CKO_RS06520, ddpX, CKO_RS06530, gsiD, gsiC, gsiB, gsiA, nikA, nikB, nikC, nikD, nikE, nikR, dppF, dppD, dppC, dppB, dppA
Peptide transmembrane transporter activity, and Oligopeptide/dipeptide ABC transporter, C-terminal: oppA, oppB, oppC, oppD, oppF, sapF, sapD, sapC, sapB, sapA, CKO_RS06020, CKO_RS06350, gsiD, gsiC, gsiB, gsiA, nikA, nikB, nikC, nikD, nikE, nikR, dppF, dppD, dppC, dppB, dppA
Peptide transmembrane transporter activity, and Oligopeptide/dipeptide ABC transporter, C-terminal: oppA, oppB, oppC, oppD, oppF, sapF, sapD, sapC, sapB, sapA, CKO_RS06020, CKO_RS06350, gsiD, gsiC, gsiB, gsiA, dppF, dppD, dppC, dppB, dppA
Peptide transmembrane transporter activity, and Oligopeptide/dipeptide ABC transporter, C-terminal: oppA, oppB, oppC, oppD, oppF, CKO_RS06020, CKO_RS06350, gsiD, gsiC, gsiB, gsiA, dppF, dppD, dppC, dppB, dppA
beta-Lactam resistance, and Tripeptide transmembrane transporter activity: oppA, oppB, oppC, oppD, oppF, CKO_RS06020, gsiD, gsiC, gsiB, gsiA
beta-Lactam resistance: oppA, oppB, oppC, oppD, oppF
Oligopeptide/dipeptide transporter, C-terminal region, and Dipeptide transmembrane transporter activity: dppF, dppD, dppC, dppB, dppA
Cationic antimicrobial peptide (CAMP) resistance: sapF, sapD, sapC, sapB, sapA
Nickel cation transmembrane transporter activity: nikA, nikB, nikC, nikD, nikE
Oligopeptide/dipeptide transporter, C-terminal region, and Dipeptide transmembrane transporter activity: CKO_RS06500, CKO_RS06505, ddpC, CKO_RS06515, CKO_RS06520
tRNA wobble uridine modification, and Uracil catabolic process: cmoB, cmoA, CKO_RS04740, CKO_RS04745, CKO_RS04750
Mixed, incl. Cache domain, and Helix-turn-helix XRE-family like proteins: CKO_01527, CKO_RS06535, CKO_01529, CKO_RS06540, CKO_RS06545
Mixed, incl. Amino acid ABC transporter, permease protein, 3-TM domain, and Solute-binding protein family 3, conserved site: CKO_00476, argT, hisJ, CKO_RS02105, hisM, hisP, tcyJ, dcyD, tcyL, tcyN, CKO_01688, CKO_RS07190, CKO_RS07195, CKO_RS07200, CKO_RS07205, CKO_RS07210, CKO_RS09455, CKO_RS09460, CKO_RS09465, CKO_RS09470, artP, artI, artQ, artM, artJ, glnH, glnP, glnQ, CKO_RS10615, gltJ, gltK, gltL, CKO_04680, CKO_RS19955, CKO_RS19960, CKO_RS19965, CKO_RS19970
Amino acid ABC transporter, permease protein, 3-TM domain, and Solute-binding protein family 3, conserved site: argT, hisJ, CKO_RS02105, hisM, hisP, tcyJ, dcyD, tcyL, tcyN, CKO_RS07195, CKO_RS07200, CKO_RS07205, CKO_RS07210, artP, artI, artQ, artM, artJ, glnH, glnP, glnQ, CKO_RS10615, gltJ, gltK, gltL, CKO_04680, CKO_RS19955, CKO_RS19960, CKO_RS19965, CKO_RS19970
Amino acid ABC transporter, permease protein, 3-TM domain, and Solute-binding protein family 3, conserved site: argT, hisJ, CKO_RS02105, hisM, hisP, CKO_RS07195, CKO_RS07200, CKO_RS07205, CKO_RS07210, artP, artI, artQ, artM, artJ, glnH, glnP, glnQ, CKO_RS10615, gltJ, gltK, gltL
Amino acid ABC transporter, permease protein, 3-TM domain, and Ligand-gated channel activity: CKO_RS07195, CKO_RS07200, CKO_RS07205, CKO_RS07210, artP, artI, artQ, artM, artJ, glnH, glnP, glnQ, CKO_RS10615, gltJ, gltK, gltL
ABC transporter membrane protein permease protein ArtM/GltK/GlnP/TcyL/YhdX-like, and ABC-type amino acid transport system, ATPase component, HisP-type: CKO_RS07195, CKO_RS07200, CKO_RS07205, CKO_RS07210, CKO_RS10615, gltJ, gltK, gltL
Specific amino acids and opine-binding periplasmic protein, ABC transporter, and Amino acid ABC transporter, permease protein, 3-TM domain: artP, artI, artQ, artM, artJ
Specific amino acids and opine-binding periplasmic protein, ABC transporter, and Amino acid ABC transporter, permease protein, 3-TM domain: argT, hisJ, CKO_RS02105, hisM, hisP
Aspartate binding, and ABC transporter membrane protein permease protein ArtM/GltK/GlnP/TcyL/YhdX-like: CKO_04680, CKO_RS19955, CKO_RS19960, CKO_RS19965, CKO_RS19970
Mixed, incl. Peptidyl-prolyl cis-trans isomerase, FKBP-type, N-terminal, and DHHA1 domain: sseB, CKO_RS04425, CKO_RS08835, CKO_RS12370, CKO_RS23040, apaH, bamJ, alaS, fkpA, CKO_RS20605
ABC-type polyamine transporter activity, and Polyamine binding: potA, potB, potC, potD, rlmC, CKO_RS09515, potI, potH, potA-2, potF, CKO_RS11990, CKO_RS11995, fbpC
ABC-type polyamine transporter activity, and Polyamine binding: potA, potB, potC, potD, potI, potH, potA-2, potF
Mixed, incl. DHHA1 domain, and YqgF/RNase H-like domain: sseB, CKO_RS04425, CKO_RS12370, alaS, CKO_RS20605
Mixed, incl. ABC transporter, TroCD-like, and Zinc ion transport: nupC, CKO_00403, mntH, CKO_RS03655, CKO_RS22225, CKO_RS04075, sitC, CKO_RS04085, CKO_RS04090, aztC, aztB, aztA, znuB, znuC, znuA, CKO_01414, zntB, sodC, zinT, CKO_RS08905, CKO_RS09730, mntR, zitB, CKO_RS11320, copA, CKO_03084, fieF, mgtA, CKO_03568, CKO_RS16410, zur, CKO_RS17330, CKO_RS17335, CKO_RS17340, sitA, sitB, sitD, ftsP, zupT, zntA
Mixed, incl. ABC transporter, TroCD-like, and Adhesion lipoprotein: CKO_RS22225, CKO_RS04075, sitC, CKO_RS04085, CKO_RS04090, aztC, aztB, aztA, znuB, znuC, znuA, zinT, CKO_RS08905, zur, CKO_RS17330, CKO_RS17335, CKO_RS17340, sitA, sitB, sitD
ABC transporter, TroCD-like, and Adhesin B: CKO_RS04075, sitC, CKO_RS04085, CKO_RS04090, aztC, aztB, aztA, CKO_RS17330, CKO_RS17335, CKO_RS17340, sitA, sitB, sitD
ABC transporter, TroCD-like, and Adhesin B: CKO_RS04075, sitC, CKO_RS04085, CKO_RS04090, sitA, sitB, sitD
Adhesin B, and ABC 3 transport family: aztC, aztB, aztA, CKO_RS17330, CKO_RS17335, CKO_RS17340
Mixed, incl. E1-E2 ATPase, and Zinc ion transport: CKO_RS03655, CKO_01414, zntB, sodC, CKO_RS09730, mntR, zitB, CKO_RS11320, copA, CKO_03084, fieF, mgtA, CKO_03568, CKO_RS16410, ftsP, zupT, zntA
Mixed, incl. E1-E2 ATPase, and Zinc ion transport: sodC, zitB, CKO_RS11320, copA, CKO_03084, fieF, mgtA, CKO_03568, CKO_RS16410, ftsP, zupT, zntA
P-type ATPase, subfamily IB, and Zinc ion transport: sodC, zitB, copA, ftsP, zupT, zntA
Peptidyl-prolyl cis-trans isomerase, FKBP-type, N-terminal, and PhoP regulatory network protein YrbL: CKO_RS08835, CKO_RS23040, apaH, bamJ, fkpA
Mixed, incl. ABC-2 transporter, and Nitroreductase: CKO_RS06845, CKO_RS07085, CKO_RS07095, nemA, CKO_RS07635, ycaO, CKO_RS09540, rimK, nfsA, CKO_RS09555, cecR, hlyD, CKO_RS09860, CKO_RS09865, CKO_RS09870, nfsB, CKO_RS13850, CKO_RS13855, CKO_RS21040, rbbA, CKO_RS21050, CKO_04938
Mixed, incl. ABC-2 transporter, and Biotin-lipoyl like: CKO_RS06845, CKO_RS07635, ycaO, cecR, hlyD, CKO_RS09860, CKO_RS09865, CKO_RS09870, CKO_RS13850, CKO_RS13855, CKO_RS21040, rbbA, CKO_RS21050, CKO_04938
ABC-2 family transporter protein, and Xenobiotic transmembrane transport: cecR, hlyD, CKO_RS09860, CKO_RS09865, CKO_RS09870
Mixed, incl. Response to X-ray, and Peptidyl-aspartic acid modification: CKO_RS06845, CKO_RS07635, ycaO, CKO_RS13850, CKO_RS13855
Mixed, incl. Nitrotoluene degradation, and Response to lipid: CKO_RS07085, CKO_RS07095, nemA, CKO_RS09540, rimK, nfsA, CKO_RS09555, nfsB
